# Prolactin signaling pathway - Papio anubis (olive baboon)
KEGG pathway panu04917
Organism: Papio anubis (olive baboon) (Eukaryotes > Animals > Mammals > Primates)
Derived from the reference map by orthology, which does not show that the pathway is active here.
Class: Organismal Systems > Endocrine system

Prolactin (PRL) is a polypeptide hormone known to be involved in a wide range of biological functions including osmoregulation, lactation, reproduction, growth and development, endocrinology and metabolism, brain and behavior, and immunomodulation. PRL mediates its action through PRLR, a transmembrane protein of the hematopoietin cytokine receptor superfamily. At the protein level, the long PRLR isoform (long-R) and several short PRLR isoforms (short-R) have been detected. Acting through the long-R, PRL activates many signaling cascades including Jak2/Stat, the major cascade, Src kinase, phosphatidylinositol-3-kinase (PI3K)/AKT, and mitogen-activated protein kinase (MAPK) pathways. PRL cannot activate Jak2/Stat5 through the short-R, but can activate pathways including MAPK and PI3K pathways.

Interactions and regulation (reference wiring, genes placed by orthology):
- Key: -> activation, -| inhibition, => induced expression, =| repressed expression, --- binding, -+- dissociation, ..> indirect effect, -/- lost interaction, ... state change.
- JAK2 -> SHC1 group (SHC1, SHC3, 101006054 [SHC2], 101014651 [SHC4], 116272720 [SHC4], 116272724 [SHC4], 116272729 [SHC4], 116272733 [SHC4], 116272789 [SHC4])
- SHC1 group -> SRC; GRB2
- SRC -> PIK3CD group (PIK3CD, PIK3CA, PIK3CB, PIK3R1, PIK3R3, PIK3R2)
- PIK3CD group -> Phosphatidylinositol-3,4,5-trisphosphate
- Phosphatidylinositol-3,4,5-trisphosphate -> AKT2/AKT3/AKT1
- AKT2/AKT3/AKT1 -| FOXO3 (phosphorylation)
- FOXO3 => GALT
- GRB2 -> SOS2/SOS1
- SOS2/SOS1 -> HRAS/KRAS/NRAS
- HRAS/KRAS/NRAS -> RAF1; MAPK10/MAPK8/MAPK9
- MAPK10/MAPK8/MAPK9 -> MAPK12 group (MAPK12, MAPK11, MAPK14, MAPK13)
- MAPK12 group -> MAPK3/MAPK1
- MAPK3/MAPK1 -> FOS (indirect effect)
- FOS => CCND1
- RAF1 -> MAP2K1/MAP2K2 (phosphorylation)
- RAF1 -> PIK3CD group
- RAF1 -> Phosphatidylinositol-3,4,5-trisphosphate
- AKT2/AKT3/AKT1 -| GSK3B (phosphorylation)
- GSK3B -| CCND1 (phosphorylation)
- MAP2K1/MAP2K2 -> MAPK3/MAPK1 (phosphorylation)
- SOCS1 group (SOCS1, SOCS2, SOCS3, SOCS4, SOCS5, SOCS7, SOCS6, 101012072 [SOCS5]) -| JAK2; STAT1 group (STAT1, STAT3, STAT5B, 100998364 [STAT5A])
- JAK2 -> STAT1 group
- STAT1 group => CCND1; CISH; TNFSF11; ELF5; CSN2; LHCGR; ESR1/ESR2; IRF1; TH; SLC2A2; GCK; CCND2; INS
- TNFSF11 -> TNFRSF11A
- TNFRSF11A -> NFKB1/RELA (indirect effect)
- NFKB1/RELA => CCND1
- CGA -> LHCGR
- LHCGR -> CYP17A1 (indirect effect)

Genes:
- TH (100997633): tyrosine 3-monooxygenase [K00501; EC 1.14.16.2]
- CYP17A1 (101026704): steroid 17-alpha-hydroxylase/17,20 lyase [K00512; EC 1.14.14.19, 1.14.14.32]
- PIK3CD (101002278): LOW QUALITY PROTEIN: phosphatidylinositol 4,5-bisphosphate 3-kinase catalytic subunit delta isoform [K00922; EC 2.7.1.153]
- PIK3CA (101004976): phosphatidylinositol 4,5-bisphosphate 3-kinase catalytic subunit alpha isoform isoform X1 [K00922; EC 2.7.1.153]
- PIK3CB (101008699): phosphatidylinositol 4,5-bisphosphate 3-kinase catalytic subunit beta isoform isoform X1 [K00922; EC 2.7.1.153]
- GALT (103878236): galactose-1-phosphate uridylyltransferase isoform X4 [K00965; EC 2.7.7.12]
- NFKB1 (101026781): nuclear factor NF-kappa-B p105 subunit isoform X6 [K02580]
- PIK3R1 (100510873): phosphatidylinositol 3-kinase regulatory subunit alpha isoform X4 [K02649]
- PIK3R3 (101002971): phosphatidylinositol 3-kinase regulatory subunit gamma isoform X1 [K02649]
- PIK3R2 (101009981): phosphatidylinositol 3-kinase regulatory subunit beta [K02649]
- HRAS (101002992): GTPase HRas isoform X2 [K02833]
- GSK3B (100998800): glycogen synthase kinase-3 beta isoform X1 [K03083; EC 2.7.11.26]
- SOS2 (101003749): son of sevenless homolog 2 isoform X1 [K03099]
- SOS1 (101022024): son of sevenless homolog 1 isoform X1 [K03099]
- LHCGR (101010903): lutropin-choriogonadotropic hormone receptor [K04248]
- GRB2 (101002675): growth factor receptor-bound protein 2 [K04364]
- RAF1 (101009029): RAF proto-oncogene serine/threonine-protein kinase isoform X1 [K04366; EC 2.7.11.1]
- MAP2K1 (101008394): dual specificity mitogen-activated protein kinase kinase 1 isoform X1 [K04368; EC 2.7.12.2]
- MAP2K2 (101004074): dual specificity mitogen-activated protein kinase kinase 2 isoform X1 [K04369; EC 2.7.12.2]
- MAPK3 (101006756): mitogen-activated protein kinase 3 isoform X1 [K04371; EC 2.7.11.24]
- MAPK1 (101012041): mitogen-activated protein kinase 1 [K04371; EC 2.7.11.24]
- FOS (101021141): proto-oncogene c-Fos isoform X1 [K04379]
- MAPK10 (101005010): mitogen-activated protein kinase 10 isoform X3 [K04440; EC 2.7.11.24]
- MAPK8 (101019884): mitogen-activated protein kinase 8 isoform X1 [K04440; EC 2.7.11.24]
- MAPK9 (101022320): mitogen-activated protein kinase 9 isoform X1 [K04440; EC 2.7.11.24]
- MAPK12 (101001103): mitogen-activated protein kinase 12 isoform X2 [K04441; EC 2.7.11.24]
- MAPK11 (101002393): mitogen-activated protein kinase 11 [K04441; EC 2.7.11.24]
- MAPK14 (101024189): mitogen-activated protein kinase 14 isoform X1 [K04441; EC 2.7.11.24]
- MAPK13 (101024771): mitogen-activated protein kinase 13 [K04441; EC 2.7.11.24]
- JAK2 (101007171): tyrosine-protein kinase JAK2 isoform X4 [K04447; EC 2.7.10.2]
- AKT2 (100381179): RAC-beta serine/threonine-protein kinase [K04456; EC 2.7.11.1]
- AKT3 (100997634): RAC-gamma serine/threonine-protein kinase isoform X1 [K04456; EC 2.7.11.1]
- AKT1 (101000402): RAC-alpha serine/threonine-protein kinase isoform X1 [K04456; EC 2.7.11.1]
- CCND1 (101019923): G1/S-specific cyclin-D1 [K04503]
- INS (100997985): insulin isoform X2 [K04526]
- STAT3 (100998929): signal transducer and activator of transcription 3 isoform X9 [K04692]
- SOCS1 (101008144): suppressor of cytokine signaling 1 [K04694]
- SOCS2 (100997018): suppressor of cytokine signaling 2 [K04695]
- SOCS3 (101007066): suppressor of cytokine signaling 3 [K04696]
- SOCS4 (100997112): suppressor of cytokine signaling 4 [K04697]
- 101012072: suppressor of cytokine signaling 5-like [K04698]
- SOCS5 (101025910): suppressor of cytokine signaling 5 [K04698]
- SOCS7 (101001855): suppressor of cytokine signaling 7 isoform X1 [K04699]
- SOCS6 (101007073): suppressor of cytokine signaling 6 [K04699]
- CISH (101001596): cytokine-inducible SH2-containing protein isoform X2 [K04701]
- RELA (101017078): transcription factor p65 isoform X1 [K04735]
- TNFRSF11A (101022304): tumor necrosis factor receptor superfamily member 11A [K05147]
- PRL (100126745): prolactin isoform X2 [K05439]
- TNFSF11 (101026064): tumor necrosis factor ligand superfamily member 11 [K05473]
- SRC (101025530): proto-oncogene tyrosine-protein kinase Src isoform X1 [K05704; EC 2.7.10.2]
- SHC1 (101001939): SHC-transforming protein 1 isoform X2 [K06279]
- SLC2A2 (101022043): MFS transporter, SP family, solute carrier family 2 (facilitated glucose transporter), member 2 [K07593]
- KRAS (101017528): GTPase KRas isoform X2 [K07827]
- NRAS (101026253): GTPase NRas isoform X2 [K07828]
- CGA (101023134): glycoprotein hormones alpha chain [K08522]
- ESR1 (100303417): estrogen receptor [K08550]
- ESR2 (100303418): estrogen receptor beta [K08551]
- FOXO3 (101022550): LOW QUALITY PROTEIN: forkhead box protein O3 [K09408]
- IRF1 (100137219): interferon regulatory factor 1 [K09444]
- CCND2 (101004371): G1/S-specific cyclin-D2 [K10151]
- STAT1 (101005886): signal transducer and activator of transcription 1-alpha/beta [K11220]
- 100998364: signal transducer and activator of transcription 5A [K11223]
- STAT5B (101000002): signal transducer and activator of transcription 5B isoform X1 [K11224]
- GCK (101010803): hexokinase-4 isoform X3 [K12407; EC 2.7.1.2]
- ELF5 (101013026): E74-like factor 5 [K17101]
- CSN2 (101015574): beta-casein [K17107]
- 101006054: SHC-transforming protein 2 [K17447]
- SHC3 (101024393): SHC-transforming protein 3 [K17448]
- 101014651: SHC-transforming protein 4 [K17449]
- 116272720: SHC-transforming protein 4 [K17449]
- 116272724: SHC-transforming protein 4 [K17449]
- 116272729: SHC-transforming protein 4 [K17449]
- 116272733: SHC-transforming protein 4 [K17449]
- 116272789: SHC-transforming protein 4 [K17449]
